Anaplerotic Reactions in Actinoplanes regularis DSM 43151
Subsystem of EMBL GEMs Actinoplanes regularis DSM 43151, a genome-scale metabolic model of Actinoplanes regularis DSM 43151. It holds 8 reactions and 10 genes.
The model file names no subsystems; reactions are grouped by the subsystem or pathway that their identifiers have in BiGG, VMH, KEGG or MetaCyc, so a group may be only a fragment of its pathway.

reaction | equation | compartment | EC | gene rule | PMID
Isocitrate lyase | Isocitrate → Glyoxylate + Succinate | cytosol | 4.1.3.1 | WP_089293364.1 | -
Malate synthase | Acetyl-CoA + Glyoxylate + H2O → CoA + H+ + L-Malate | cytosol | 2.3.3.9 | WP_089296501.1 | -
Malic enzyme (NAD) | L-Malate + NAD+ → CO2 + NADH + Pyruvate | cytosol | 1.1.1.39 | WP_089291833.1 | -
Malic enzyme (NADP) | L-Malate + NADP+ → CO2 + NADPH + Pyruvate | cytosol | 1.1.1.40 | WP_089291147.1 or WP_089291833.1 | -
Inorganic diphosphatase | H2O + Diphosphate → H+ + 2 Phosphate | cytosol | 3.6.1.1 | WP_089292513.1 or WP_089292984.1 or WP_089292990.1 or WP_089295002.1 | -
Inorganic triphosphatase | H2O + Inorganic triphosphate → H+ + Phosphate + Diphosphate | cytosol | 3.6.1.25 | WP_089292513.1 or WP_089292990.1 | -
Phosphoenolpyruvate carboxylase | CO2 + H2O + Phosphoenolpyruvate → H+ + Oxaloacetate + Phosphate | cytosol | 4.1.1.31 | WP_089292980.1 | -
Phosphoenolpyruvate carboxykinase | ATP + Oxaloacetate → ADP + CO2 + Phosphoenolpyruvate | cytosol | 4.1.1.49 | WP_089291608.1 | -

Genes: WP_089293364.1, WP_089296501.1, WP_089291833.1, WP_089291147.1, WP_089292513.1, WP_089292984.1, WP_089292990.1, WP_089295002.1, WP_089292980.1, WP_089291608.1